Isopentenyl diphosphate biosynthesis via DXP pathway in Furfurilactobacillus rossiae DSM 15814

Class: Isoprenoid biosynthesis. Proteins placed by automatic annotation (unreviewed entries).

Sub-pathway: isopentenyl diphosphate from 1-deoxy-D-xylulose 5-phosphate
Step 3 of 6: 4-(cytidine 5'-diphospho)-2-C-methyl-D-erythritol kinase (EC 2.7.1.148). Genes: ispE (FD35_GL002463, A0A0R1RL65)
  4-CDP-2-C-methyl-D-erythritol + ATP = 4-CDP-2-C-methyl-D-erythritol 2-phosphate + ADP + H(+) [RHEA:18437]
